Sucrose metabolism in Streptococcus troglodytae

Class: Glycan biosynthesis. Proteins placed by automatic annotation (unreviewed entries).

Other members. Genes: scrB (SRT_03120, A0A1L7LH87)
